Organism: Nonomuraea rhodomycinica. Proteins placed by automatic annotation (unreviewed entries).

Member: phosphatidylglycerol--prolipoprotein diacylglyceryl transferase (EC 2.5.1.145). Genes: lgt (HT134_06515, A0A7Y6IKN2)
  L-cysteinyl-[prolipoprotein] + a 1,2-diacyl-sn-glycero-3-phospho-(1'-sn-glycerol) = an S-1,2-diacyl-sn-glyceryl-L-cysteinyl-[prolipoprotein] + sn-glycerol 1-phosphate + H(+) [RHEA:56712]

Pathway: lipoprotein biosynthesis (diacylglyceryl transfer) (protein modification) in Nonomuraea rhodomycinica.
